Carbohydrate-active enzymes of one genome, by CAZy family (locus or protein name [GenBank protein]).
Glycoside Hydrolases (GH) in 29 proteins; GlycosylTransferases (GT) in 44 proteins; Carbohydrate Esterases (CE) in 15 proteins; Carbohydrate-Binding Modules (CBM) in 5 proteins

GH3 (2): LJ80_01040 [AIQ06790.1]; LJ80_01315 [AIQ06845.1]
GH5 (1): LJ80_16855 [AIQ09757.1]
GH6 (1): LJ80_00350 [AIQ06660.1]
GH12 (1): LJ80_05950 (fragment) [AIQ07719.1]
GH13 (4): LJ80_07240 [AIQ07960.1]; LJ80_00715 [AIQ06728.1]; LJ80_13550 [AIQ09138.1]; LJ80_08500 [AIQ08200.1]
GH15 (1): LJ80_13160 [AIQ09066.1]
GH16 (1): LJ80_01710 [AIQ06921.1]
GH38 (1): LJ80_03495 [AIQ07262.1]
GH57 (1): LJ80_16505 [AIQ09692.1]
GH65 (2): LJ80_10975 [AIQ08662.1]; LJ80_18500 [AIQ10058.1]
GH76 (1): LJ80_01955 [AIQ06968.1]
GH77 (1): LJ80_09725 [AIQ08425.1]
GH92 (1): LJ80_03125 [AIQ07194.1]
GH183 (2): LJ80_09550 [AIQ08394.1]; LJ80_20135 [AIQ10361.1]
GHnc (7): LJ80_21145 [AIQ10549.1]; LJ80_10255 [AIQ08530.1]; LJ80_13075 [AIQ09050.1]; LJ80_06695 [AIQ07859.1]; LJ80_13430 [AIQ09116.1]; LJ80_05540 [AIQ07645.1]; LJ80_13850 [AIQ09191.1]
GT1 (4): LJ80_14980 [AIQ09404.1]; LJ80_16120 [AIQ09620.1]; LJ80_16140 [AIQ09624.1]; LJ80_08295 (fragment) [AIQ08161.1]
GT2 (14): LJ80_08170 [AIQ08137.1]; LJ80_08245 [AIQ08151.1]; LJ80_20570 [AIQ10442.1]; LJ80_02885 [AIQ07149.1]; LJ80_20680 [AIQ10462.1]; LJ80_03745 [AIQ07312.1]; LJ80_08265 [AIQ08155.1]; LJ80_20550 [AIQ10438.1]; LJ80_16110 [AIQ09618.1]; LJ80_08275 [AIQ08157.1]; LJ80_11235 [AIQ10584.1]; LJ80_17795 [AIQ09930.1]; LJ80_08255 [AIQ08153.1]; LJ80_19700 [AIQ10282.1]
GT4 (8): LJ80_14295 [AIQ09278.1]; LJ80_16510 [AIQ09693.1]; LJ80_09565 [AIQ08396.1]; LJ80_06600 [AIQ07841.1]; LJ80_01245 [AIQ06831.1]; LJ80_11970 [AIQ08844.1]; LJ80_02975 [AIQ07167.1]; LJ80_02590 [AIQ07093.1]
GT20 (1): LJ80_18965 [AIQ10145.1]
GT28 (1): LJ80_11800 [AIQ08812.1]
GT35 (1): LJ80_07245 [AIQ07961.1]
GT39 (1): LJ80_05430 [AIQ07625.1]
GT51 (2): LJ80_00285 [AIQ06648.1]; LJ80_19995 [AIQ10334.1]
GT53 (3): LJ80_20610 [AIQ10450.1]; LJ80_20605 [AIQ10449.1]; LJ80_20615 [AIQ10451.1]
GT81 (1): LJ80_06580 [AIQ07838.1]
GT83 (1): LJ80_08885 [AIQ08272.1]
GT85 (1): LJ80_20600 (fragment) [AIQ10448.1]
GT87 (2): LJ80_11930 [AIQ08837.1]; LJ80_06335 (PimE) [AIQ07789.1]
GT89 (1): LJ80_20665 [AIQ10460.1]
GT119 (2): LJ80_11805 [AIQ08813.1]; LJ80_00110 [AIQ06617.1]
GTnc (1): LJ80_14645 [AIQ09339.1]
CE1 (5): LJ80_10265 [AIQ08532.1]; LJ80_20655 [AIQ10458.1]; LJ80_20660 [AIQ10459.1]; LJ80_00730 [AIQ06731.1]; LJ80_05125 (fragment) [AIQ07569.1]
CE4 (1): LJ80_05985 [AIQ07724.1]
CE5 (6): LJ80_10850 [AIQ08637.1]; LJ80_12560 [AIQ08956.1]; LJ80_18795 [AIQ10111.1]; LJ80_09580 [AIQ08399.1]; LJ80_18790 [AIQ10110.1]; LJ80_20225 [AIQ10378.1]
CE9 (1): LJ80_18160 [AIQ09996.1]
CE14 (2): LJ80_05895 [AIQ07709.1]; LJ80_06395 [AIQ07801.1]
CBM2 (1): LJ80_10870 [AIQ08641.1]
CBM13 (1): LJ80_07725 [AIQ08051.1]
CBM48+GH13 (2): LJ80_08505 [AIQ08201.1]; LJ80_07235 [AIQ07959.1]
CBM50+CBM50+CBM50 (1): LJ80_07000 [AIQ07917.1]

Name of this entry: Mycobacterium tuberculosis 96121.